Primary bile acid biosynthesis in Mycolicibacterium llatzerense
Subsystem of 280871.6 (emmamglass/ProbioticsAndWomensHealth), a genome-scale metabolic model of Mycolicibacterium llatzerense. It holds 9 reactions and 6 genes.
The model file names no subsystems; reactions are grouped by the subsystem or pathway that their identifiers have in BiGG, VMH, KEGG or MetaCyc, so a group may be only a fragment of its pathway.
The model names genes by KEGG entries, such as pcay:FRD00_09620. These are probably homologs, not this organism's own genes.

reaction | equation | compartment | EC | gene rule | PMID
rxn03286_c: 3Alpha,7Alpha,24-Trihydroxy-5Beta-Cholestanoyl-Coa Hydro-Lyase [3Alpha,7Alpha-Dihydroxy-5Beta-Cholest-24-Enoyl-Coa-Forming] | 3alpha,7alpha-Dihydroxy-5beta-cholest-24-enoyl-CoA + H2O ⇌ 3alpha,7alpha,24-Trihydroxy-5beta-cholestanoyl-CoA | cytosol | 4.2.1.107 | pcay:FRD00_09620 | -
rxn15496_c: (24R,25R)-3alpha,7alpha,12alpha,24-tetrahydroxy-5beta-cholestanoyl-CoA hydro-lyase | (24R,25R)-3alpha,7alpha,12alpha,24-Tetrahydroxy-5beta-cholestan-26- oyl-CoA ⇌ 3alpha,7alpha,12alpha-Trihydroxy-5beta-cholest-24-enoyl-CoA + H2O | cytosol | 4.2.1.107 | pcay:FRD00_09620 | -
rxn15495_c: 3alpha,7alpha,12alpha,24-tetrahydroxy-5beta-cholestanoyl-CoA:NAD+ oxidoreductase | NAD + (24R,25R)-3alpha,7alpha,12alpha,24-Tetrahydroxy-5beta-cholestan-26- oyl-CoA ⇌ 3alpha,7alpha,12alpha-Trihydroxy-5beta-24-oxocholestanoyl-CoA + NADH + H+ | cytosol | 1.1.1.35 | pcay:FRD00_09620 | -
rxn14274_c: 3alpha,7alpha-dihydroxy-5beta-cholestanoyl-CoA 25-epimerase | (25R)-3alpha,7alpha-Dihydroxy-5beta-cholestanoyl-CoA ⇌ (25S)-3alpha,7alpha-Dihydroxy-5beta-cholestanoyl-CoA | cytosol | 5.1.99.4 | myv:G155_22520 or myv:G155_05635 or psuu:Psuf_000870 or amq:AMETH_4880 | -
rxn14311_c: 3alpha,7alpha,12alpha-trihydroxy-5beta-cholestan-26-oyl-CoA25-epimerase | (25R)-3alpha,7alpha,12alpha-Trihydroxy-5beta-cholestan-26-oyl-CoA ⇌ (25S)-3alpha,7alpha,12alpha-Trihydroxy-5beta-cholestan-26-oyl-CoA | cytosol | 5.1.99.4 | myv:G155_22520 or myv:G155_05635 or psuu:Psuf_000870 or amq:AMETH_4880 | -
rxn02795_c: Glycochenodeoxycholate amidohydrolase | Glycochenodeoxycholate + H2O ⇌ Chenodiol + Glycine | cytosol | 3.5.1.24 | blag:BLTE_23450 | -
rxn04068_c: Glycocholate amidohydrolase | Glycocholate + H2O ⇌ Cholate + Glycine | cytosol | 3.5.1.24 | blag:BLTE_23450 | -
rxn02015_c: Taurocholate amidohydrolase | Taurocholate + H2O ⇌ Taurine + Cholate | cytosol | 3.5.1.24 | blag:BLTE_23450 | -
rxn02796_c: chenodeoxycholoyltaurine amidohydrolase | Taurochenodeoxycholate + H2O ⇌ Taurine + Chenodiol | cytosol | 3.5.1.24, 3.5.1.74 | blag:BLTE_23450 | -